Organism: Marchantia polymorpha
Source: MapMan bin assignment (MapMan store resource 538)

Genes assigned to this bin (8):
mapoly0076s0053, mapoly0008s0224, mapoly0008s0227, mapoly0008s0225, mapoly0008s0229, mapoly0008s0223, mapoly0115s0011, mapoly0064s0109

MapMan bin: Vesicle trafficking > multi-pathway trafficking regulation > target membrane fusion > SNARE membrane fusion complexes > R-type SNARE longin components > VAMP7-group component
Identifier: 22.5.3.1.5.1
Parent bin: Vesicle trafficking > multi-pathway trafficking regulation > target membrane fusion > SNARE membrane fusion complexes > R-type SNARE longin components
